MapMan bin: RNA biosynthesis > RNA polymerase II-dependent transcription > transcription initiation > TFIIe basal transcription factor heterodimer
Species: Citrus clementina
Database: MapMan bin assignment (PLAZA 5.0)
Identifier: 15.3.3.3
Parent bin: RNA biosynthesis > RNA polymerase II-dependent transcription > transcription initiation
Child terms with annotated genes: RNA biosynthesis > RNA polymerase II-dependent transcription > transcription initiation > TFIIe basal transcription factor heterodimer > subunit alpha (1); RNA biosynthesis > RNA polymerase II-dependent transcription > transcription initiation > TFIIe basal transcription factor heterodimer > subunit beta (1)

RNA biosynthesis > RNA polymerase II-dependent transcription > transcription initiation > TFIIe basal transcription factor heterodimer > subunit alpha (1):
LOC18048875

RNA biosynthesis > RNA polymerase II-dependent transcription > transcription initiation > TFIIe basal transcription factor heterodimer > subunit beta (1):
- LOC18046484 (general transcription factor IIE subunit 2)
